A KEGG organism pathway
Organism: Thermococcus radiotolerans (Prokaryotes > Archaea > Methanobacteriota > Thermococcus)
The steps and any description are KEGG's general ones. This genome's genes are matched to them by orthology.

Reactions
- Pyruvate <=> Acetyl-CoA. 2 Reduced ferredoxin + Acetyl-CoA + CO2 + 2 H+ <=> 2 Oxidized ferredoxin + Pyruvate + CoA (R01196, EC 1.2.7.1, 1.2.7.11). Catalysed by pyruvate ferredoxin oxidoreductase alpha subunit: porA (A3L10_07595); pyruvate ferredoxin oxidoreductase beta subunit: A3L10_07600; pyruvate ferredoxin oxidoreductase delta subunit: porD (A3L10_07590); 2-oxoglutarate/2-oxoacid ferredoxin oxidoreductase subunit alpha: A3L10_02905, A3L10_02920; 2-oxoglutarate/2-oxoacid ferredoxin oxidoreductase subunit beta: A3L10_02910, A3L10_02925; 2-oxoisovalerate/pyruvate ferredoxin oxidoreductase gamma subunit: A3L10_07570.
- Phosphoenolpyruvate => Oxaloacetate. Orthophosphate + Oxaloacetate <=> H2O + Phosphoenolpyruvate + CO2 (R00345, EC 4.1.1.31). Catalysed by phosphoenolpyruvate carboxylase: A3L10_00985.
- Pyruvate <=> Phosphoenolpyruvate. ATP + Pyruvate + H2O <=> AMP + Phosphoenolpyruvate + Orthophosphate (R00199, EC 2.7.9.2). Catalysed by pyruvate, water dikinase: A3L10_04990.
- Phosphoenolpyruvate => Pyruvate. ATP + Pyruvate <=> ADP + Phosphoenolpyruvate (R00200, EC 2.7.1.40). Catalysed by pyruvate kinase: A3L10_01910.
- Acetyl phosphate => Acetate. Acetyl phosphate + H2O <=> Acetate + Orthophosphate (R00317, EC 3.6.1.7). Catalysed by acylphosphatase: A3L10_07690.
- Acetate <=> Acetyl-CoA. ATP + Acetate + CoA <=> ADP + Acetyl-CoA + Orthophosphate (R00229, EC 6.2.1.13). Catalysed by acetate---CoA ligase (ADP-forming) subunit alpha: A3L10_00355, A3L10_00810, A3L10_06605, A3L10_08620; acetate---CoA ligase (ADP-forming) subunit beta: A3L10_00805, A3L10_04260.
- Acetyl-CoA => Acetoacetyl-CoA. 2 Acetyl-CoA <=> CoA + Acetoacetyl-CoA (R00238, EC 2.3.1.9). Catalysed by acetyl-CoA C-acetyltransferase: A3L10_06660.
- (S)-Malate <=> Pyruvate. (S)-Malate + NAD+ <=> Pyruvate + CO2 + NADH + H+ (R00214, EC 1.1.1.38). Catalysed by malate dehydrogenase (oxaloacetate-decarboxylating): A3L10_07485.
- Pyruvate => Oxaloacetate. ATP + Pyruvate + HCO3- <=> ADP + Orthophosphate + Oxaloacetate (R00344, EC 6.4.1.1). Catalysed by pyruvate carboxylase subunit B: A3L10_01435.
- Phosphoenolpyruvate => Pyruvate. Nucleoside triphosphate + Pyruvate <=> NDP + Phosphoenolpyruvate (R02320, EC 2.7.1.40). Catalysed by pyruvate kinase: A3L10_01910.
- Oxaloacetate <=> Phosphoenolpyruvate. GTP + Oxaloacetate <=> GDP + Phosphoenolpyruvate + CO2 (R00431, EC 4.1.1.32). Catalysed by phosphoenolpyruvate carboxykinase (GTP): A3L10_04415.
- Oxaloacetate <=> Phosphoenolpyruvate. ITP + Oxaloacetate <=> IDP + Phosphoenolpyruvate + CO2 (R00726, EC 4.1.1.32). Catalysed by phosphoenolpyruvate carboxykinase (GTP): A3L10_04415.
- Oxaloacetate => Pyruvate. Oxaloacetate + 2 Sodium cation <=> Pyruvate + CO2 + 2 Sodium cation (R12212, EC 7.2.4.2). Catalysed by carboxybiotin decarboxylase: A3L10_05730.
- (S)-Malate <=> Fumarate. (S)-Malate <=> Fumarate + H2O (R01082, EC 4.2.1.2). Catalysed by fumarate hydratase subunit alpha: A3L10_07495; fumarate hydratase subunit beta: A3L10_07490.
- (R)-S-Lactoylglutathione => (R)-Lactate. (R)-S-Lactoylglutathione + H2O <=> Glutathione + (R)-Lactate (R01736, EC 3.1.2.6). Catalysed by hydroxyacylglutathione hydrolase: A3L10_01205.

Name of this pathway: Pyruvate metabolism - Thermococcus radiotolerans
KEGG pathway trl00620
Class: Metabolism > Carbohydrate metabolism

Modules complete in this genome
- Pyruvate oxidation, pyruvate => acetyl-CoA (M00307)
